One subsystem of KBase model GCF_000385565.1, a genome-scale metabolic model of Archaeoglobus sulfaticallidus PM70-1: 3 reactions and 2 genes.
The model file names no subsystems; reactions are grouped by the subsystem or pathway that their identifiers have in BiGG, VMH, KEGG or MetaCyc, so a group may be only a fragment of its pathway.

1. 1D-myo-Inositol 1-phosphate phosphohydrolase, EC 3.1.3.25
   H2O + Inositol 1-phosphate → Phosphate + L-Inositol  (cytosol)
   Genes: ASULF_RS01605
   KEGG R01185

2. myo-Inositol-1-phosphate synthase
   Inositol 1-phosphate ⇌ D-glucose-6-phosphate  (cytosol)
   Genes: ASULF_RS03590

3. 1D-myo-Inositol 4-phosphate phosphohydrolase, EC 3.1.3.25
   H2O + Inositol 4-phosphate → Phosphate + L-Inositol  (cytosol)
   Genes: ASULF_RS01605
   KEGG R01186

Genes: ASULF_RS01605, ASULF_RS03590

Subsystem: Inositol phosphate metabolism